Coenzyme metabolism > NAD/NADP biosynthesis
Brassica rapa, MapMan bin assignment (PLAZA 5.0)

Identifier: 7.9
Parent bin: Coenzyme metabolism
Child terms with annotated genes: Coenzyme metabolism > NAD/NADP biosynthesis > de-novo pathway (3); Coenzyme metabolism > NAD/NADP biosynthesis > Preiss-Handler salvage pathway (5); Coenzyme metabolism > NAD/NADP biosynthesis > nicotinamide/nicotinate mononucleotide adenylyltransferase (2); Coenzyme metabolism > NAD/NADP biosynthesis > NAD synthase (2); Coenzyme metabolism > NAD/NADP biosynthesis > NAD kinase (6); Coenzyme metabolism > NAD/NADP biosynthesis > NAD homeostasis (1)

Coenzyme metabolism > NAD/NADP biosynthesis > de-novo pathway (3):
- BraA02t08201Z
- BraA10t44456Z
- BraSC37t46157Z

Coenzyme metabolism > NAD/NADP biosynthesis > Preiss-Handler salvage pathway (5):
BraA09t41133Z BraA03t15356Z BraA02t09053Z BraA09t41085Z BraA03t15555Z

Coenzyme metabolism > NAD/NADP biosynthesis > nicotinamide/nicotinate mononucleotide adenylyltransferase (2):
- BraA03t10684Z
- BraA10t43397Z

Coenzyme metabolism > NAD/NADP biosynthesis > NAD synthase (2):
BraA08t32154Z, BraA06t23255Z

Coenzyme metabolism > NAD/NADP biosynthesis > NAD kinase (6):
- BraA01t03489Z
- BraA02t07230Z
- BraA03t13355Z
- BraA05t21658Z
- BraA06t24863Z
- BraA07t31893Z

Coenzyme metabolism > NAD/NADP biosynthesis > NAD homeostasis (1):
- BraA04t16330Z
